Gut microbiome atlas model msp_0641: Porphyrin and chlorophyll metabolism
Organism: unclassified Ruminococcaceae (metagenomic species pangenome msp_0641)
27 reactions.
The model file names no subsystems; reactions are grouped by the subsystem or pathway that their identifiers have in BiGG, VMH, KEGG or MetaCyc, so a group may be only a fragment of its pathway.

1. 5-Aminolevulinate hydro-lyase(adding 5-aminolevulinate and, EC 4.2.1.24
   2 5-Aminolevulinate => 2 H2O + H+ + Porphobilinogen  (cytosol)

2. Porphobilinogen ammonia-lyase (polymerizing), EC 2.5.1.61, 4.3.1.8
   H2O + 4 Porphobilinogen => 4 NH3 + Hydroxymethylbilane  (cytosol)

3. Hydroxymethylbilane hydro-lyase(cyclizing), EC 4.2.1.75
   Hydroxymethylbilane <=> H2O + UroporphyrinogenIII  (cytosol)

4. S-Adenosyl-L-methionine:uroporphyrin-III C-methyltransferase, EC 2.1.1.107
   2 S-Adenosyl-L-methionine + UroporphyrinogenIII <=> 2 S-Adenosyl-homocysteine + 2 H+ + Precorrin 2  (cytosol)

5. S-Adenosyl-L-methionine:precorrin-4 C20-methyltransferase, EC 2.1.1.130
   S-Adenosyl-L-methionine + H+ + Precorrin 2 <=> S-Adenosyl-homocysteine + Precorrin 3A  (cytosol)

6. S-Adenosyl-L-methionine:1-precorrin-6Y C5,15-methyltransferase, EC 2.1.1.132
   2 S-Adenosyl-L-methionine + Precorrin 6B <=> CO2 + 2 S-Adenosyl-homocysteine + 2 H+ + Precorrin 8  (cytosol)

7. rxn07587, EC 2.1.1.195
   S-Adenosyl-homocysteine + H+ + Cobalt-precorrin 6 => S-Adenosyl-L-methionine + Cobalt-precorrin 5B  (cytosol)

8. coproporphyrinogen-III:S-adenosyl-L-methionine, EC 1.3.99.22
   2 S-Adenosyl-L-methionine + CoproporphyrinogenIII <=> 2 CO2 + 2 L-Methionine + ProtoporphyrinogenIX + 2 5'-Deoxyadenosine  (cytosol)

9. S-adenosyl-L-methionine:cobalt-factor-II C20-methyltransferase, EC 2.1.1.151
   S-Adenosyl-L-methionine + Cobalt-precorrin 2 <=> S-Adenosyl-homocysteine + Cobalt-factor III  (cytosol)

10. Precorrin 8X 11,12-methylmutase, EC 5.4.1.2
   H+ + Precorrin 8 <=> Hydrogenobyrinate  (cytosol)

11. Uroporphyrinogen-III carboxy-lyase, EC 4.1.1.37
   4 H+ + UroporphyrinogenIII <=> 4 CO2 + CoproporphyrinogenIII  (cytosol)

12. Protoporphyrin ferro-lyase, EC 4.99.1.1
   Protoporphyrin + Fe2+ => Heme + 2 H+  (cytosol)

13. (S)-4-Amino-5-oxopentanoate 4,5-aminomutase, EC 5.4.3.8
   5-Aminolevulinate <=> L-Glutamate1-semialdehyde  (cytosol)

14. L-glutamate-semialdehyde: NADP+, EC 1.2.1.70
   NADPH + H+ + L-Glutamyl-tRNA-Glu <=> NADP + L-Glutamate1-semialdehyde + tRNA-Glu  (cytosol)

15. L-Glutamate:tRNA(Glu) ligase (AMP-forming), EC 6.1.1.17, 6.1.1.24
   ATP + L-Glutamate + H+ + tRNA-Glu => PPi + AMP + L-Glutamyl-tRNA-Glu  (cytosol)

16. Nicotinate-nucleotide:dimethylbenzimidazole, EC 2.4.2.21
   Nicotinate ribonucleotide + Dimethylbenzimidazole <=> H+ + Niacin + alpha-Ribazole 5'-phosphate  (cytosol)

17. alpha-ribazole 5-phosphate phosphatase, EC 3.1.3.73
   H2O + alpha-Ribazole 5'-phosphate => Phosphate + H+ + alpha-Ribazole  (cytosol)

18. Adenosylcobalamin 5'-phosphate synthase, EC 2.7.8.26
   alpha-Ribazole + Adenosylcobinamide-GDP <=> GMP + Calomide  (cytosol)

19. cob(I)alamin adenosyltransferase, EC 2.5.1.17
   ATP + Cbl <=> Calomide + Triphosphate  (cytosol)

20. ATP:cob(I)yrinic acid-a,c-diamide Cobeta-adenosyltransferase, EC 2.5.1.17
   Triphosphate + Adenosyl cobyrinate diamide => ATP + Cob(I)yrinate diamide  (cytosol)

21. ATP:cobinamide Cobeta-adenosyltransferase, EC 2.5.1.17
   Triphosphate + Adenosyl cobinamide => ATP + Cobinamide  (cytosol)

22. Uroporphyrinogen I carboxy-lyase, EC 4.1.1.37
   4 H+ + UroporphyrinogenI <=> 4 CO2 + CoproporphyrinogenI  (cytosol)

23. Adenosyl cobinamide kinase, EC 2.7.1.156
   ADP + H+ + Adenosyl cobinamide phosphate => ATP + Adenosyl cobinamide  (cytosol)

24. Adenosyl cobinamide phosphate guanyltransferase, EC 2.7.7.62
   GTP + H+ + Adenosyl cobinamide phosphate <=> PPi + Adenosylcobinamide-GDP  (cytosol)

25. adenosylcobyric acid synthase (glutamine-hydrolysing), EC 6.3.5.10
   4 H2O + 4 ATP + 4 L-Glutamine + Adenosyl cobyrinate diamide <=> 4 ADP + 4 Phosphate + 4 L-Glutamate + 4 H+ + Adenosylcobyric acid  (cytosol)

26. sirohydrochlorin cobalt-lyase, EC 4.99.1.3
   Cobalt-precorrin 2 => 2 H+ + Co2+ + Sirohydrochlorin  (cytosol)

27. rxn04413, EC 2.7.1.156
   GDP + H+ + Adenosyl cobinamide phosphate => GTP + Adenosyl cobinamide  (cytosol)